D-alanine biosynthesis in Candidatus Desulfofervidus auxilii

Class: Amino-acid biosynthesis. Proteins placed by automatic annotation (unreviewed entries).

Sub-pathway: D-alanine from L-alanine
Step 1 of 1: alanine racemase (EC 5.1.1.1). Genes: HS1_001145 (A0A7U4TGP5)
  L-alanine = D-alanine [RHEA:20249]
